Alpha-ribazole biosynthesis in Pseudonocardia hydrocarbonoxydans

Class: Nucleoside biosynthesis. Proteins placed by automatic annotation (unreviewed entries).

Sub-pathway: alpha-ribazole from 5,6-dimethylbenzimidazole
Step 1 of 2: nicotinate-nucleotide--dimethylbenzimidazole phosphoribosyltransferase (EC 2.4.2.21). Genes: cobT (PHY01_39350, A0A4Y3WS04), cobU (PHY01_39590, A0A4Y3WWD7)
  5,6-dimethylbenzimidazole + nicotinate beta-D-ribonucleotide = alpha-ribazole 5'-phosphate + nicotinate + H(+) [RHEA:11196]
